# Multi-process regulation > Programmed Cell Death (PCD) system

Organism: Setaria italica
Source: MapMan bin assignment (PLAZA 5.0)

Multi-process regulation > Programmed Cell Death (PCD) system > PCD regulatory protein (LSD/LOL) (5):
- Seita.6G053800
- Seita.3G386400
- Seita.9G159900
- Seita.6G075700
- Seita.5G224400

Multi-process regulation > Programmed Cell Death (PCD) system > PCD regulatory factor (ILP) (3):
Seita.2G032100, Seita.5G218500, Seita.9G064800

Multi-process regulation > Programmed Cell Death (PCD) system > PCD regulatory protein (CAD1) (1):
- Seita.5G317800

Multi-process regulation > Programmed Cell Death (PCD) system > PCD regulatory protein (NSL1) (1):
- Seita.3G150700

Multi-process regulation > Programmed Cell Death (PCD) system > LSD-interacting PCD regulatory protein (GILP) (1):
Seita.1G172800

Multi-process regulation > Programmed Cell Death (PCD) system > PCD suppressor (BI-1) (2):
Seita.1G103700, Seita.4G000800

Multi-process regulation > Programmed Cell Death (PCD) system > vacuole-mediated cell death (18):
- Seita.1G252200
- Seita.1G295700
- Seita.3G067600
- Seita.3G120900
- Seita.3G192300
- Seita.3G192500
- Seita.5G201900
- Seita.5G348900
- Seita.5G467700
- Seita.7G182300
- Seita.7G311600
- Seita.8G003100
- Seita.9G317700
- Seita.9G379400
- Seita.9G379600
- Seita.9G379700
- Seita.9G379800
- Seita.9G379900

Multi-process regulation > Programmed Cell Death (PCD) system > PCD suppressor (BON) (2):
- Seita.1G173900
- Seita.3G264700

Multi-process regulation > Programmed Cell Death (PCD) system > PCD suppressor protein kinase (ADI3) (1):
Seita.2G156500

Multi-process regulation > Programmed Cell Death (PCD) system > PCD regulatory factor (PDCD5) (1):
Seita.3G160600

Multi-process regulation > Programmed Cell Death (PCD) system > CPR5-CKI signalling pathway (2):
Seita.1G334300, Seita.5G428700

Identifier: 27.2
Parent bin: Multi-process regulation
Child terms with annotated genes: Multi-process regulation > Programmed Cell Death (PCD) system > PCD regulatory protein (LSD/LOL) (5); Multi-process regulation > Programmed Cell Death (PCD) system > PCD regulatory factor (ILP) (3); Multi-process regulation > Programmed Cell Death (PCD) system > PCD regulatory protein (CAD1) (1); Multi-process regulation > Programmed Cell Death (PCD) system > PCD regulatory protein (NSL1) (1); Multi-process regulation > Programmed Cell Death (PCD) system > LSD-interacting PCD regulatory protein (GILP) (1); Multi-process regulation > Programmed Cell Death (PCD) system > PCD suppressor (BI-1) (2); Multi-process regulation > Programmed Cell Death (PCD) system > vacuole-mediated cell death (18); Multi-process regulation > Programmed Cell Death (PCD) system > PCD suppressor (BON) (2); Multi-process regulation > Programmed Cell Death (PCD) system > PCD suppressor protein kinase (ADI3) (1); Multi-process regulation > Programmed Cell Death (PCD) system > PCD regulatory factor (PDCD5) (1); Multi-process regulation > Programmed Cell Death (PCD) system > CPR5-CKI signalling pathway (2)
